# Protein homeostasis > ubiquitin-proteasome system > ubiquitin-fold protein conjugation > UFM conjugation > UFM-ligase E3 protein

Organism: Physcomitrium patens
Source: MapMan bin assignment (MapMan store resource 542)

Genes assigned to this bin (1):
- pp3c8_20630v3.1

Identifier: 19.2.2.6.4
Parent bin: Protein homeostasis > ubiquitin-proteasome system > ubiquitin-fold protein conjugation > UFM conjugation
